Pentose and glucuronate interconversions in unclassified Butyricimonas (metagenomic species pangenome msp_1582)
Subsystem of Gut microbiome atlas model msp_1582, a genome-scale metabolic model of unclassified Butyricimonas (metagenomic species pangenome msp_1582). It holds 4 reactions.
The model file names no subsystems; reactions are grouped by the subsystem or pathway that their identifiers have in BiGG, VMH, KEGG or MetaCyc, so a group may be only a fragment of its pathway.

1. 2,5-dioxopentanoate:NADP+ 5-oxidoreductase (rxn00196), EC 1.2.1.26
   H2O + NADP + 2,5-Dioxopentanoate -> NADPH + 2-Oxoglutarate + 2 H+  (cytosol)

2. UDPglucose:NAD+ oxidoreductase (rxn00211), EC 1.1.1.22
   H2O + 2 NAD + UDP-glucose -> 2 NADH + 3 H+ + UDPglucuronate  (cytosol)

3. D-xylose:NADP+ 1-oxidoreductase (rxn01042), EC 1.1.1.179
   NADP + Xylose <-> NADPH + H+ + D-Xylonolactone  (cytosol)

4. ATP:D-xylulose 5-phosphotransferase (rxn01199), EC 2.7.1.17
   ATP + D-Lyxulose -> ADP + D-Xylulose5-phosphate  (cytosol)